IMP biosynthesis via salvage pathway in Lactiplantibacillus xiangfangensis

Class: Purine metabolism. Proteins placed by automatic annotation (unreviewed entries).

Sub-pathway: IMP from hypoxanthine
Step 1 of 1: hypoxanthine phosphoribosyltransferase (EC 2.4.2.8). Genes: IV64_GL002771 (A0A0R2MG04)
  IMP + diphosphate = hypoxanthine + 5-phospho-alpha-D-ribose 1-diphosphate [RHEA:17973]
  GMP + diphosphate = guanine + 5-phospho-alpha-D-ribose 1-diphosphate [RHEA:25424]
